One subsystem of AGORA2 Eubacterium limosum ERR2221373, a genome-scale metabolic model of Eubacterium limosum ERR2221373, version 2.01: 7 reactions and 4 genes.

- Fe2+ + Protoporphyrin -> 2 proton + Protoheme in the cytosol. Ferrochelatase, Cytosol, no gene assigned. MetaNetX MNXR70157.
- L-Glutamate 1-semialdehyde <-> 5-Amino-4-oxopentanoate in the cytosol. glutamate-1-semialdehyde aminotransferase (EC 5.4.3.8), encoded by ERR2221373.contigs.RAST.CDS.2919. MetaNetX MNXR2422.
- 2 5-Amino-4-oxopentanoate -> 2 Water + proton + Porphobilinogen in the cytosol. Porphobilinogen Synthase (EC 4.2.1.24), encoded by ERR2221373.contigs.RAST.CDS.2920. Rhea 24067; KEGG R00036; MetaNetX MNXR103095.
- Water + 4 Porphobilinogen -> Hydroxymethylbilane + 4 Ammonium in the cytosol. Hydroxymethylbilane Synthase (EC 2.5.1.61, 4.3.1.8), encoded by ERR2221373.contigs.RAST.CDS.2921. Rhea 13188; KEGG R00084; MetaNetX MNXR100658.
- Hydroxymethylbilane -> Water + Uroporphyrinogen III in the cytosol. Uroporphyrinogen-Iii Synthase (EC 4.2.1.75), no gene assigned. KEGG R03165; MetaNetX MNXR105139.
- 4 proton + Uroporphyrinogen III -> 4 Carbon dioxide + Coproporphyrinogen III in the cytosol. Uroporphyrinogen Decarboxylase (Uroporphyrinogen Iii) (EC 4.1.1.37), no gene assigned. KEGG R03197; MetaNetX MNXR105140.
- Coproporphyrinogen III + 2 proton + O2 -> 2 Carbon dioxide + 2 Water + Protoporphyrinogen IX in the cytosol. Coproporphyrinogen Oxidase (O2 Required) (EC 1.3.3.3), encoded by ERR2221373.contigs.RAST.CDS.1202. Rhea 18260; KEGG R03220; MetaNetX MNXR96880.

Subsystem: Heme synthesis